Pathway: Chloroalkane and chloroalkene degradation - Pectobacterium polonicum
KEGG pathway ppoo00625
Organism: Pectobacterium polonicum (Prokaryotes > Bacteria > Enterobacteria > Pectobacterium)
The steps and any description are KEGG's general ones. This genome's genes are matched to them by orthology.
Only part of this genome's gene assignments is listed here.
Class: Metabolism > Xenobiotics biodegradation and metabolism

## Reactions
- trans-3-Chloro-2-propene-1-ol => trans-3-Chloroallyl aldehyde. trans-3-Chloro-2-propene-1-ol + NAD+ <=> trans-3-Chloroallyl aldehyde + NADH + H+ (R05233, EC 1.1.1.1). Catalysed by S-(hydroxymethyl)glutathione dehydrogenase / alcohol dehydrogenase: LW347_08710; acetaldehyde dehydrogenase / alcohol dehydrogenase: adhE (LW347_10385); alcohol dehydrogenase, propanol-preferring: adhP (LW347_15205).
- cis-3-Chloro-2-propene-1-ol => cis-3-Chloroallyl aldehyde. cis-3-Chloro-2-propene-1-ol + NAD+ <=> cis-3-Chloroallyl aldehyde + NADH + H+ (R05234, EC 1.1.1.1). Catalysed by S-(hydroxymethyl)glutathione dehydrogenase / alcohol dehydrogenase: LW347_08710; acetaldehyde dehydrogenase / alcohol dehydrogenase: adhE; alcohol dehydrogenase, propanol-preferring: adhP.
